Carotenoid biosynthesis in Selaginella moellendorffii
Subsystem of Path2Models BMID000000141431, a genome-scale metabolic model of Selaginella moellendorffii. It holds 39 reactions and 17 genes.
The model assigns no subsystems; reactions are grouped by the KEGG pathway of their KEGG reaction, so a group may be only a fragment of its pathway. Arrows are two-way because the pipeline did not curate directions.

- H2O + lutein + NAD(+) ⇌ H(+) + NADH(2-) + alpha-cryptoxanthin + dioxygen in the intracellular. alpha-cryptoxanthin,NADH:oxygen 3-oxidoreductase (EC 1.14.13.129), encoded by LOC9649059. KEGG R07851.
- H2O + all-trans-violaxanthin + NAD(+) ⇌ H(+) + NADH(2-) + dioxygen + antheraxanthin in the intracellular. zeaxanthin,NADH:oxygen oxidoreductase (EC 1.14.13.90), encoded by LOC9644936 or LOC9639859. KEGG R06947.
- H2O + L-dehydroascorbate + antheraxanthin ⇌ ascorbate + all-trans-violaxanthin in the intracellular. violaxanthin:ascorbate oxidoreductase (EC 1.10.99.3), encoded by LOC9639859 or LOC9644936. KEGG R07178.
- H2O + NADP(+) + all-trans-violaxanthin ⇌ H(+) + dioxygen + antheraxanthin + NADPH in the intracellular. zeaxanthin,NAD(P)H:oxygen oxidoreductase (EC 1.14.13.90), encoded by LOC9644936 or LOC9639859. KEGG R07200.
- H2O + L-dehydroascorbate + zeaxanthin ⇌ ascorbate + antheraxanthin in the intracellular. antheraxanthin:ascorbate oxidoreductase (EC 1.10.99.3), encoded by LOC9639859 or LOC9644936. KEGG R07179.
- H2O + antheraxanthin + NAD(+) ⇌ H(+) + NADH(2-) + dioxygen + zeaxanthin in the intracellular. zeaxanthin,NADH:oxygen oxidoreductase (EC 1.14.13.90), encoded by LOC9644936 or LOC9639859. KEGG R06946.
- H2O + NADP(+) + antheraxanthin ⇌ H(+) + dioxygen + zeaxanthin + NADPH in the intracellular. zeaxanthin,NADPH:oxygen oxidoreductase (EC 1.14.13.90), encoded by LOC9644936 or LOC9639859. KEGG R07199.
- H2O + zeaxanthin + NAD(+) ⇌ H(+) + NADH(2-) + beta-cryptoxanthin + dioxygen in the intracellular. beta-cryptoxanthin,NADH:oxygen 3'-oxidoreductase (EC 1.14.13.129), encoded by LOC9649059. KEGG R07559.
- beta-cryptoxanthin + H2O + NAD(+) ⇌ H(+) + NADH(2-) + dioxygen + all-trans-beta-carotene in the intracellular. beta-carotene,NADH:oxygen 3-oxidoreductase (EC 1.14.13.129), encoded by LOC9649059. KEGG R07558.
- all-trans-beta-carotene ⇌ gamma-carotene in the intracellular. carotenoid beta-end group lyase (decyclizing) (EC 5.5.1.19), encoded by LOC9642531. KEGG R03824.
- lycopene ⇌ gamma-carotene in the intracellular. carotenoid beta-end group lyase (decyclizing) (EC 5.5.1.19), encoded by LOC9642531. KEGG R05341.
- H2O + 3'-hydroxyechinenone + NAD(+) ⇌ H(+) + NADH(2-) + echinenone + dioxygen in the intracellular. echinenone,NADH:oxygen 3'-oxidoreductase (EC 1.14.13.129), encoded by LOC9649059. KEGG R07561.
- H2O + 3-hydroxyechinenone + NAD(+) ⇌ H(+) + NADH(2-) + echinenone + dioxygen in the intracellular. echinenone,NADH:oxygen 3-oxidoreductase (EC 1.14.13.129), encoded by LOC9649059. KEGG R07562.
- H2O + adonirubin + NAD(+) ⇌ H(+) + NADH(2-) + canthaxanthin + dioxygen in the intracellular. canthaxanthin,NADH:oxygen 3-oxidoreductase (EC 1.14.13.129), encoded by LOC9649059. KEGG R07568.
- H2O + astaxanthin + NAD(+) ⇌ H(+) + NADH(2-) + adonirubin + dioxygen in the intracellular. phoenicoxanthin,NADH:oxygen 3'-oxidoreductase (EC 1.14.13.129), encoded by LOC9649059. KEGG R07572.
- H2O + adonixanthin + NAD(+) ⇌ H(+) + NADH(2-) + 3'-hydroxyechinenone + dioxygen in the intracellular. 3'-hydroxyechinenone,NADH:oxygen 3-oxidoreductase (EC 1.14.13.129), encoded by LOC9649059. KEGG R07569.
- H2O + adonixanthin + NAD(+) ⇌ H(+) + NADH(2-) + dioxygen + 3-hydroxyechinenone in the intracellular. 3-hydroxyechinenone,NADH:oxygen 3'-oxidoreductase (EC 1.14.13.129), encoded by LOC9649059. KEGG R07570.
- H2O + NAD(+) + zeinoxanthin ⇌ H(+) + NADH(2-) + alpha-carotene + dioxygen in the intracellular. alpha-carotene,NADH:oxygen 3-oxidoreductase (EC 1.14.13.129), encoded by LOC9649059. KEGG R07530.
- delta-carotene ⇌ alpha-carotene in the intracellular. carotenoid beta-end group lyase (decyclizing) (EC 5.5.1.-, 5.5.1.19), encoded by LOC9642531. KEGG R06962.
- H2O + (+)-8'-hydroxyabscisate + NADP(+) ⇌ H(+) + (+)-abscisate + dioxygen + NADPH in the intracellular. abscisate,NADPH:oxygen oxidoreductase (8'-hydroxylating) (EC 1.14.13.93), encoded by LOC9645833. KEGG R07202.
- 2-cis,4-trans-xanthoxin + (3S,5R,6R)-3,5-dihydroxy-6,7-didehydro-5,6-dihydro-12'-apo-beta-caroten-12'-al ⇌ 9'-cis-neoxanthin + dioxygen in the intracellular. 9'-cis-Neoxanthin:9-cis-epoxycarotenoid dioxygenase (EC 1.13.11.51), encoded by LOC9657648 or LOC9661039 or LOC9641298. KEGG R06952.
- 2-cis,4-trans-xanthoxin + (3S,5R,6S)-5,6-epoxy-3-hydroxy-5,6-dihydro-12'-apo-beta-caroten-12'-al ⇌ 9-cis-violaxanthin + dioxygen in the intracellular. 9-cis-Violaxanthin:9-cis-epoxycarotenoid dioxygenase (EC 1.13.11.51), encoded by LOC9657648 or LOC9661039 or LOC9641298. KEGG R06953.
- 2 H2O + lycopene + an oxidized electron acceptor ⇌ AH2 + dioxygen + neurosporene in the intracellular. Neurosporene, hydrogen-donor:oxygen oxidoreductase (EC 1.3.5.6, 1.3.99.26, 1.3.99.30, 1.3.99.31), encoded by LOC9653447 or LOC9646441. KEGG R04800.
- 2 H2O + an oxidized electron acceptor + neurosporene ⇌ all-trans-zeta-carotene + AH2 + dioxygen in the intracellular. zeta-Carotene, hydrogen-donor:oxygen oxidoreductase (EC 1.3.5.6, 1.3.99.26, 1.3.99.28, 1.3.99.30, 1.3.99.31), encoded by LOC9653447 or LOC9646441. KEGG R04798.
- all-trans-zeta-carotene + AH2 ⇌ all-trans-phytofluene + an oxidized electron acceptor in the intracellular. 15-cis-phytoene:acceptor oxidoreductase (EC 1.3.5.5, 1.3.99.-, 1.3.99.28, 1.3.99.29, 1.3.99.30, 1.3.99.31), encoded by LOC9662295. KEGG R04787.
- all-trans-phytofluene + AH2 ⇌ all-trans-phytoene + an oxidized electron acceptor in the intracellular. 15-cis-phytoene:plastoquinone oxidoreductase (EC 1.3.5.5), encoded by LOC9662295. KEGG R04786.
- diphosphate(3-) + all-trans-phytoene ⇌ (1R,2R,3R)-prephytoene diphosphate in the intracellular. prephytoene diphosphate:geranylgeranyl-diphosphate geranylgeranyltransferase (EC 2.5.1.32, 2.5.1.99), encoded by LOC9661276 or LOC9657966. KEGG R07270.
- diphosphate(3-) + 15-cis-phytoene ⇌ (1R,2R,3R)-prephytoene diphosphate in the intracellular. prephytoene diphosphate:geranylgeranyl-diphosphate geranylgeranyltransferase (EC 2.5.1.32), encoded by LOC9661276 or LOC9657966. KEGG R04218.
- 2 Geranylgeranyl diphosphate ⇌ diphosphate(3-) + (1R,2R,3R)-prephytoene diphosphate in the intracellular. Geranylgeranyl-diphosphate:geranylgeranyl-diphosphate geranylgeranyltransferase (EC 2.5.1.32, 2.5.1.99), encoded by LOC9661276 or LOC9657966. KEGG R02065.
- 2 Farnesyl diphosphate ⇌ diphosphate(3-) + presqualene diphosphate in the intracellular. farnesyl-diphosphate:farnesyl-diphosphate farnesyltransferase (EC 2.5.1.-, 2.5.1.103, 2.5.1.21, 2.5.1.96), encoded by LOC9640595. KEGG R00702.
- neurosporene ⇌ beta-zeacarotene in the intracellular. carotenoid beta-end group lyase (decyclizing) (EC 5.5.1.-, 5.5.1.19), encoded by LOC9642531. KEGG R04801.
- beta-zeacarotene ⇌ 7,8-Dihydro-beta-carotene in the intracellular. carotenoid beta-end group lyase (decyclizing) (EC 5.5.1.19), encoded by LOC9642531. KEGG R07856.
- lycopene ⇌ delta-carotene in the intracellular. carotenoid psi-end group lyase (decyclizing) (EC 5.5.1.18), encoded by LOC9636439 or LOC9659149. KEGG R06963.
- delta-carotene ⇌ epsilon-carotene in the intracellular. carotenoid psi-end group lyase (decyclizing) (EC 5.5.1.18), encoded by LOC9636439 or LOC9659149. KEGG R07840.
- a quinone + 9,9'-di-cis-zeta-carotene ⇌ a quinol + 7,9,9'-tri-cis-neurosporene in the intracellular. 9,9'-dicis-zeta-carotene:quinone oxidoreductase (EC 1.3.5.6), encoded by LOC9653447 or LOC9646441. KEGG R09656.
- a quinone + 7,9,9'-tri-cis-neurosporene ⇌ 7,7',9,9'-tetra-cis-lycopene + a quinol in the intracellular. 7,9,9'-tricis-neurosporene:quinone oxidoreductase (EC 1.3.5.6), encoded by LOC9653447 or LOC9646441. KEGG R09658.
- lycopene ⇌ 7,7',9,9'-tetra-cis-lycopene in the intracellular. 7,9,7',9'-tetracis-lycopene cis-trans-isomerase (EC 5.2.1.13), encoded by LOC9629084. KEGG R07512.
- 15-cis-phytoene + Plastoquinone ⇌ 15,9'-di-cis-phytofluene + Plastoquinol in the intracellular. 15-cis-phytoene:plastoquinone oxidoreductase (EC 1.3.5.5), encoded by LOC9662295. KEGG R09653.
- 9,9',15-tri-cis-zeta-carotene + Plastoquinol ⇌ 15,9'-di-cis-phytofluene + Plastoquinone in the intracellular. 15,9'-dicis-phytofluene:plastoquinone oxidoreductase (EC 1.3.5.5), encoded by LOC9662295. KEGG R09654.

Genes: LOC9642531, LOC9636439, LOC9659149, LOC9649059, LOC9645833, LOC9657648, LOC9661039, LOC9641298, LOC9639859, LOC9644936, LOC9653447, LOC9646441, LOC9662295, LOC9661276, LOC9657966, LOC9629084, LOC9640595